L-tryptophan biosynthesis in Pseudoxanthobacter soli DSM 19599

Class: Amino-acid biosynthesis. Proteins placed by automatic annotation (unreviewed entries).

Sub-pathway: L-tryptophan from chorismate
Step 1 of 5: anthranilate synthase (EC 4.1.3.27). Genes: SAMN02745172_00074 (A0A1M7Z4K9)
  chorismate + L-glutamine = anthranilate + pyruvate + L-glutamate + H(+) [RHEA:21732]
Step 2 of 5: anthranilate phosphoribosyltransferase (EC 2.4.2.18). Genes: trpD (SAMN02745172_00540, A0A1M7Z853)
  N-(5-phospho-beta-D-ribosyl)anthranilate + diphosphate = 5-phospho-alpha-D-ribose 1-diphosphate + anthranilate [RHEA:11768]
Step 3 of 5: phosphoribosylanthranilate isomerase (EC 5.3.1.24). Genes: trpF (SAMN02745172_02795, A0A1M7ZML7)
  N-(5-phospho-beta-D-ribosyl)anthranilate = 1-(2-carboxyphenylamino)-1-deoxy-D-ribulose 5-phosphate [RHEA:21540]
Step 4 of 5: indole-3-glycerol-phosphate synthase (EC 4.1.1.48). Genes: trpC (SAMN02745172_00541, A0A1M7Z8M6)
  1-(2-carboxyphenylamino)-1-deoxy-D-ribulose 5-phosphate + H(+) = (1S,2R)-1-C-(indol-3-yl)glycerol 3-phosphate + CO2 + H2O [RHEA:23476]
Step 5 of 5: tryptophan synthase (EC 4.2.1.20). Genes: trpB (SAMN02745172_02796, A0A1M7ZMN3), trpA (SAMN02745172_02797, A0A1M7ZMU6)
  (1S,2R)-1-C-(indol-3-yl)glycerol 3-phosphate + L-serine = D-glyceraldehyde 3-phosphate + L-tryptophan + H2O [RHEA:10532]
